A KEGG organism pathway
Organism: Mycobacterium heckeshornense (Prokaryotes > Bacteria > Actinomycetota > Mycobacterium)
Derived from the reference map by orthology, which does not show that the pathway is active here.

[Reaction sequence 1]
(1) Cob(II)yrinate a,c diamide => Adenosyl cobyrinate a,c diamide. 2 ATP + 2 Cob(II)yrinate a,c diamide + [Reduced NADPH---hemoprotein reductase] <=> 2 Triphosphate + 2 Adenosyl cobyrinate a,c diamide + [Oxidized NADPH---hemoprotein reductase] (R12184, EC 2.5.1.17). Catalysed by cob(I)alamin adenosyltransferase: JMUB5695_01708; cob(I)alamin adenosyltransferase: cobO (JMUB5695_03239).
(2) Adenosyl cobyrinate a,c diamide => Adenosyl cobyrinate hexaamide. Adenosyl cobyrinate a,c diamide + 4 L-Glutamine + 4 ATP + 4 H2O <=> Adenosyl cobyrinate hexaamide + 4 L-Glutamate + 4 Orthophosphate + 4 ADP (R05225, EC 6.3.5.10). Catalysed by adenosylcobyric acid synthase: cobQ (JMUB5695_03250).
(3) Adenosyl cobyrinate hexaamide => Adenosyl cobinamide. ATP + Adenosyl cobyrinate hexaamide + (R)-1-Aminopropan-2-ol <=> ADP + Orthophosphate + Adenosyl cobinamide (R07302, EC 6.3.1.10). Catalysed by adenosylcobinamide-phosphate synthase: cobD (JMUB5695_02096).
(4) Adenosyl cobinamide => Adenosyl cobinamide phosphate. Adenosyl cobinamide + ATP <=> Adenosyl cobinamide phosphate + ADP (R05221, EC 2.7.1.156). Catalysed by adenosylcobinamide kinase / adenosylcobinamide-phosphate guanylyltransferase: cobU (JMUB5695_02148). Alternatively: Adenosyl cobinamide + GTP <=> Adenosyl cobinamide phosphate + GDP (R06558, EC 2.7.1.156). Catalysed by adenosylcobinamide kinase / adenosylcobinamide-phosphate guanylyltransferase: cobU.
Alternative to steps 3-4: Adenosyl cobyrinate hexaamide => Adenosyl cobinamide phosphate. Adenosyl cobyrinate hexaamide + D-1-Aminopropan-2-ol O-phosphate + ATP <=> Adenosyl cobinamide phosphate + ADP + Orthophosphate (R06529, EC 6.3.1.10). Catalysed by adenosylcobinamide-phosphate synthase: cobD.
(5) Adenosyl cobinamide phosphate => Adenosine-GDP-cobinamide. Adenosyl cobinamide phosphate + GTP <=> Adenosine-GDP-cobinamide + Diphosphate (R05222, EC 2.7.7.62). Catalysed by adenosylcobinamide kinase / adenosylcobinamide-phosphate guanylyltransferase: cobU.
(6) New starting compound: Dimethylbenzimidazole => N1-(5-Phospho-alpha-D-ribosyl)-5,6-dimethylbenzimidazole. Nicotinate D-ribonucleotide + Dimethylbenzimidazole <=> Nicotinate + N1-(5-Phospho-alpha-D-ribosyl)-5,6-dimethylbenzimidazole + H+ (R04148, EC 2.4.2.21). Catalysed by nicotinate-nucleotide--dimethylbenzimidazole phosphoribosyltransferase: cobT (JMUB5695_02147).
(7) N1-(5-Phospho-alpha-D-ribosyl)-5,6-dimethylbenzimidazole => alpha-Ribazole. N1-(5-Phospho-alpha-D-ribosyl)-5,6-dimethylbenzimidazole + H2O <=> alpha-Ribazole + Orthophosphate (R04594, EC 3.1.3.73). Catalysed by ribonuclease H / adenosylcobalamin/alpha-ribazole phosphatase: JMUB5695_02103.
(8) Adenosine-GDP-cobinamide + alpha-Ribazole => Cobamide coenzyme. Cobamide coenzyme + GMP <=> Adenosine-GDP-cobinamide + alpha-Ribazole (R05223, EC 2.7.8.26). Catalysed by adenosylcobinamide-GDP ribazoletransferase: cobS (JMUB5695_02146).

[Reaction sequence 2]
(1) L-Glutamyl-tRNA(Glu) => (S)-4-Amino-5-oxopentanoate. L-Glutamyl-tRNA(Glu) + NADPH + H+ <=> (S)-4-Amino-5-oxopentanoate + tRNA(Glu) + NADP+ (R04109, EC 1.2.1.70). Catalysed by glutamyl-tRNA reductase: hemA_2 (JMUB5695_04141).
(2) (S)-4-Amino-5-oxopentanoate => 5-Aminolevulinate. 5-Aminolevulinate <=> (S)-4-Amino-5-oxopentanoate (R02272, EC 5.4.3.8). Catalysed by glutamate-1-semialdehyde 2,1-aminomutase: hemL (JMUB5695_04124).
(3) 5-Aminolevulinate => Porphobilinogen. 2 5-Aminolevulinate <=> Porphobilinogen + 2 H2O (R00036, EC 4.2.1.24). Catalysed by porphobilinogen synthase: hemB (JMUB5695_04138).
(4) Porphobilinogen => Hydroxymethylbilane. 4 Porphobilinogen + H2O <=> Hydroxymethylbilane + 4 Ammonia (R00084, EC 2.5.1.61). Catalysed by hydroxymethylbilane synthase: hemC (JMUB5695_04140).
(5) Hydroxymethylbilane => Uroporphyrinogen III. Hydroxymethylbilane <=> Uroporphyrinogen III + H2O (R03165, EC 4.2.1.75). Catalysed by uroporphyrinogen-III synthase: JMUB5695_04453; uroporphyrinogen III methyltransferase / synthase: hemD (JMUB5695_04139).
(6) Uroporphyrinogen III => Coproporphyrinogen III. Uroporphyrinogen III <=> Coproporphyrinogen III + 4 CO2 (R03197, EC 4.1.1.37). Catalysed by uroporphyrinogen decarboxylase: hemE (JMUB5695_03082).
(7) Coproporphyrinogen III => Coproporphyrin III. Coproporphyrinogen III + 3 Oxygen <=> Coproporphyrin III + 3 Hydrogen peroxide (R04178, EC 1.3.3.15). Catalysed by protoporphyrinogen/coproporphyrinogen III oxidase: hemY (JMUB5695_03081).
(8) Coproporphyrin III => Fe-coproporphyrin III. Fe-coproporphyrin III + 2 H+ <=> Coproporphyrin III + Fe2+ (R11329, EC 4.99.1.9). Catalysed by protoporphyrin/coproporphyrin ferrochelatase: hemH (JMUB5695_02781).
(9) Fe-coproporphyrin III => Heme. Fe-coproporphyrin III + 2 Hydrogen peroxide <=> Heme + 2 CO2 + 4 H2O (R11522, EC 1.3.98.5). Catalysed by hydrogen peroxide-dependent heme synthase: JMUB5695_03080.

[Reaction sequence 3]
(1) L-Glutamyl-tRNA(Glu) => (S)-4-Amino-5-oxopentanoate. Reaction R04109 (hemA_2), as in step 1 of reaction sequence 2.
(2) (S)-4-Amino-5-oxopentanoate => 5-Aminolevulinate. Reaction R02272 (hemL), as in step 2 of reaction sequence 2.
(3) 5-Aminolevulinate => Porphobilinogen. Reaction R00036 (hemB), as in step 3 of reaction sequence 2.
(4) Porphobilinogen => Hydroxymethylbilane. Reaction R00084 (hemC), as in step 4 of reaction sequence 2.
(5) Hydroxymethylbilane => Uroporphyrinogen III. Reaction R03165 (JMUB5695_04453, hemD), as in step 5 of reaction sequence 2.
(6) Uroporphyrinogen III => Precorrin 2. 2 S-Adenosyl-L-methionine + Uroporphyrinogen III <=> 2 S-Adenosyl-L-homocysteine + Precorrin 2 (R03194, EC 2.1.1.107). Catalysed by uroporphyrin-III C-methyltransferase / precorrin-2 dehydrogenase / sirohydrochlorin ferrochelatase: cysG (JMUB5695_03237); uroporphyrinogen III methyltransferase / synthase: hemD.
(7) Precorrin 2 => Sirohydrochlorin. Precorrin 2 + NAD+ <=> Sirohydrochlorin + NADH + H+ (R03947, EC 1.3.1.76). Catalysed by uroporphyrin-III C-methyltransferase / precorrin-2 dehydrogenase / sirohydrochlorin ferrochelatase: cysG.
(8) Sirohydrochlorin => Siroheme. Siroheme + 2 H+ <=> Fe2+ + Sirohydrochlorin (R02864, EC 4.99.1.4). Catalysed by uroporphyrin-III C-methyltransferase / precorrin-2 dehydrogenase / sirohydrochlorin ferrochelatase: cysG.

[Reaction sequence 4]
(1) Uroporphyrinogen III => Precorrin 2. Reaction R03194 (cysG, hemD), as in step 6 of reaction sequence 3.
(2) Precorrin 2 => Precorrin 3A. S-Adenosyl-L-methionine + Precorrin 2 <=> S-Adenosyl-L-homocysteine + Precorrin 3A + H+ (R03948, EC 2.1.1.130). Catalysed by precorrin-2 C20-methyltransferase / precorrin-3B C17-methyltransferase: cobIJ (JMUB5695_02275).
(3) Precorrin 3A => Precorrin 3B. Precorrin 3A + Oxygen + NADH + H+ <=> Precorrin 3B + NAD+ + H2O (R05217, EC 1.14.13.83). Catalysed by precorrin-3B synthase: JMUB5695_02277.
(4) Precorrin 3B => Precorrin 4. S-Adenosyl-L-methionine + Precorrin 3B <=> S-Adenosyl-L-homocysteine + Precorrin 4 (R05180, EC 2.1.1.131). Catalysed by precorrin-2 C20-methyltransferase / precorrin-3B C17-methyltransferase: cobIJ.
(5) Precorrin 4 => Precorrin 5. S-Adenosyl-L-methionine + Precorrin 4 <=> S-Adenosyl-L-homocysteine + Precorrin 5 (R05181, EC 2.1.1.133). Catalysed by precorrin-4/cobalt-precorrin-4 C11-methyltransferase: cobM (JMUB5695_02271).
(6) Precorrin 5 => Precorrin 6X. Precorrin 6X + Acetate + S-Adenosyl-L-homocysteine <=> Precorrin 5 + S-Adenosyl-L-methionine + H2O (R05219, EC 2.1.1.152). Catalysed by precorrin-6A synthase: cobF (JMUB5695_01173).
(7) Precorrin 6X => Precorrin 6Y. Precorrin 6Y + NADP+ <=> Precorrin 6X + NADPH + H+ (R05150, EC 1.3.1.54). Catalysed by precorrin-6A/cobalt-precorrin-6A reductase: cobK (JMUB5695_02272).
(8) Precorrin 6Y => Precorrin 8X. 2 S-Adenosyl-L-methionine + Precorrin 6Y <=> 2 S-Adenosyl-L-homocysteine + Precorrin 8X + CO2 (R05149, EC 2.1.1.132). Catalysed by precorrin-6B C5,15-methyltransferase / cobalt-precorrin-6B C5,C15-methyltransferase: cobL (JMUB5695_02270).
(9) Precorrin 8X <=> Hydrogenobyrinate (R05177, EC 5.4.99.61). Catalysed by precorrin-8X/cobalt-precorrin-8 methylmutase: cobH (JMUB5695_02276).
(10) Hydrogenobyrinate => Hydrogenobyrinate a,c diamide. Hydrogenobyrinate + 2 L-Glutamine + 2 ATP + 2 H2O <=> Hydrogenobyrinate a,c diamide + 2 Orthophosphate + 2 L-Glutamate + 2 ADP (R05224, EC 6.3.5.9). Catalysed by cobyrinic acid a,c-diamide synthase: cobB_3 (JMUB5695_03238).
(11) Hydrogenobyrinate a,c diamide => Cob(II)yrinate a,c diamide. Hydrogenobyrinate a,c diamide + Cobalt ion + ATP + H2O <=> Cob(II)yrinate a,c diamide + Orthophosphate + ADP + H+ (R05227, EC 6.6.1.2). Catalysed by cobaltochelatase CobN: cobN (JMUB5695_02282).

[Reaction sequence 5 (genes listed for only part of it)]
(1) L-Glutamate => L-Glutamyl-tRNA(Glu). tRNA(Glu) + L-Glutamate + ATP <=> L-Glutamyl-tRNA(Glu) + Diphosphate + AMP (R05578, EC 6.1.1.17). Catalysed by glutamyl-tRNA synthetase: gltX (JMUB5695_03359).
(2) L-Glutamyl-tRNA(Glu) => (S)-4-Amino-5-oxopentanoate. Reaction R04109 (hemA_2), as in step 1 of reaction sequence 2.
(3) (S)-4-Amino-5-oxopentanoate => 5-Aminolevulinate. Reaction R02272 (hemL), as in step 2 of reaction sequence 2.
(4) 5-Aminolevulinate => Porphobilinogen. Reaction R00036 (hemB), as in step 3 of reaction sequence 2.
(5) Porphobilinogen => Hydroxymethylbilane. Reaction R00084 (hemC), as in step 4 of reaction sequence 2.
(6) Hydroxymethylbilane => Uroporphyrinogen III. Reaction R03165 (JMUB5695_04453, hemD), as in step 5 of reaction sequence 2.
(7) Uroporphyrinogen III => Coproporphyrinogen III. Reaction R03197 (hemE), as in step 6 of reaction sequence 2.
(8) Coproporphyrinogen III => Protoporphyrinogen IX. Reaction R03220 or R06895. No gene is listed for this step.
(9) Protoporphyrinogen IX => Protoporphyrin. Protoporphyrinogen IX + 3 Oxygen <=> Protoporphyrin + 3 Hydrogen peroxide (R03222, EC 1.3.3.4). Catalysed by protoporphyrinogen/coproporphyrinogen III oxidase: hemY.
(10) Protoporphyrin => Heme. Protoporphyrin + Fe2+ <=> Heme + 2 H+ (R00310, EC 4.98.1.1). Catalysed by protoporphyrin/coproporphyrin ferrochelatase: hemH.

[Further reactions]
Cobalt-sirohydrochlorin => Cobalt-factor III. Cobalt-sirohydrochlorin + S-Adenosyl-L-methionine <=> Cobalt-factor III + S-Adenosyl-L-homocysteine (R05808, EC 2.1.1.151). Catalysed by precorrin-2 C20-methyltransferase / precorrin-3B C17-methyltransferase: cobIJ.
Cobalt-precorrin 4 => Cobalt-precorrin 5A. Cobalt-precorrin 4 + S-Adenosyl-L-methionine <=> Cobalt-precorrin 5A + S-Adenosyl-L-homocysteine (R05810, EC 2.1.1.271). Catalysed by precorrin-4/cobalt-precorrin-4 C11-methyltransferase: cobM.
Cobalt-precorrin 6 => Cobalt-dihydro-precorrin 6. Cobalt-precorrin 6 + NADH + H+ <=> Cobalt-dihydro-precorrin 6 + NAD+ (R05812, EC 1.3.1.106). Catalysed by precorrin-6A/cobalt-precorrin-6A reductase: cobK.
Cobalt-dihydro-precorrin 6 => Cobalt-precorrin 7. Cobalt-dihydro-precorrin 6 + S-Adenosyl-L-methionine <=> Cobalt-precorrin 7 + S-Adenosyl-L-homocysteine + CO2 (R07774, EC 2.1.1.196). Catalysed by precorrin-6B C5,15-methyltransferase / cobalt-precorrin-6B C5,C15-methyltransferase: cobL.
Cobalt-precorrin 7 => Cobalt-precorrin 8. Cobalt-precorrin 7 + S-Adenosyl-L-methionine <=> Cobalt-precorrin 8 + S-Adenosyl-L-homocysteine (R07775, EC 2.1.1.289). Catalysed by precorrin-6B C5,15-methyltransferase / cobalt-precorrin-6B C5,C15-methyltransferase: cobL.
Cobalt-precorrin 8 <=> Cobyrinate (R05814, EC 5.4.99.60). Catalysed by precorrin-8X/cobalt-precorrin-8 methylmutase: cobH.
Cobyrinate => Cob(II)yrinate a,c diamide. Cobyrinate + 2 L-Glutamine + 2 ATP + 2 H2O <=> Cob(II)yrinate a,c diamide + 2 L-Glutamate + 2 ADP + 2 Orthophosphate (R05815, EC 6.3.5.11). Catalysed by cobyrinic acid a,c-diamide synthase: cobB_3.
Cob(I)yrinate a,c diamide => Adenosyl cobyrinate a,c diamide. Cob(I)yrinate a,c diamide + ATP <=> Adenosyl cobyrinate a,c diamide + Triphosphate (R05220, EC 2.5.1.17). Catalysed by cob(I)alamin adenosyltransferase: JMUB5695_01708; cob(I)alamin adenosyltransferase: cobO.
Uroporphyrinogen I => Coproporphyrinogen I. Uroporphyrinogen I <=> Coproporphyrinogen I + 4 CO2 (R04972, EC 4.1.1.37). Catalysed by uroporphyrinogen decarboxylase: hemE.
Protoporphyrin => Magnesium protoporphyrin. ATP + Protoporphyrin + Magnesium cation + H2O <=> ADP + Orthophosphate + Magnesium protoporphyrin + 2 H+ (R03877, EC 6.6.1.1). Catalysed by magnesium chelatase subunit D: JMUB5695_03240; magnesium chelatase subunit I: JMUB5695_01192.
Fe2+ => Fe3+. Oxygen + 4 Fe2+ + 4 H+ <=> 4 Fe3+ + 2 H2O (R00078, EC 1.16.3.1). Catalysed by bacterioferritin: bfr (JMUB5695_02427); bacterioferritin B: bfrB_1 (JMUB5695_00072), bfrB_2 (JMUB5695_02868).
Biliverdin => Bilirubin. Bilirubin + Oxidised coenzyme F420-(gamma-Glu)n <=> Biliverdin + Reduced coenzyme F420-(gamma-Glu)n (R12481, EC 1.3.98.-). Catalysed by F420H(2)-dependent biliverdin reductase: JMUB5695_02268.
Heme => Heme O. Heme + H2O + trans,trans-Farnesyl diphosphate <=> Heme O + Diphosphate (R07411, EC 2.5.1.141). Catalysed by heme o synthase: ctaB_2 (JMUB5695_02836).
Heme O => Heme A. Heme O + H2O + 2 Acceptor <=> Heme A + 2 Reduced acceptor (R07412, EC 1.17.99.9). Catalysed by heme a synthase: JMUB5695_02827.
Cob(I)alamin => Cobamide coenzyme. ATP + Cob(I)alamin <=> Triphosphate + Cobamide coenzyme (R01492, EC 2.5.1.17). Catalysed by cob(I)alamin adenosyltransferase: JMUB5695_01708; cob(I)alamin adenosyltransferase: cobO.
Cobinamide => Adenosyl cobinamide. ATP + Cobinamide <=> Triphosphate + Adenosyl cobinamide (R07268, EC 2.5.1.17). Catalysed by cob(I)alamin adenosyltransferase: JMUB5695_01708; cob(I)alamin adenosyltransferase: cobO.

This pathway is Porphyrin metabolism - Mycobacterium heckeshornense.
KEGG pathway mhek00860
Class: Metabolism > Metabolism of cofactors and vitamins

[Modules complete in this genome]
Cobalamin biosynthesis, cobyrinate a,c-diamide => cobalamin (M00122)
Siroheme biosynthesis, glutamyl-tRNA => siroheme (M00846)
Heme biosynthesis, bacteria, glutamyl-tRNA => coproporphyrin III => heme (M00926)
